IMP biosynthesis via de novo pathway in Paenarthrobacter nitroguajacolicus

Class: Purine metabolism. Proteins placed by automatic annotation (unreviewed entries).

Sub-pathway: IMP from 5-formamido-1-(5-phospho-D-ribosyl)imidazole-4-carboxamide
Step 1 of 1: IMP cyclohydrolase (EC 3.5.4.10); phosphoribosylaminoimidazolecarboxamide formyltransferase (EC 2.1.2.3). Genes: purH (FQP90_00845, A0A558HC68)
  IMP + H2O = 5-formamido-1-(5-phospho-D-ribosyl)imidazole-4-carboxamide [RHEA:18445]
  (6R)-10-formyltetrahydrofolate + 5-amino-1-(5-phospho-beta-D-ribosyl)imidazole-4-carboxamide = 5-formamido-1-(5-phospho-D-ribosyl)imidazole-4-carboxamide + (6S)-5,6,7,8-tetrahydrofolate [RHEA:22192]

Sub-pathway: N(1)-(5-phospho-D-ribosyl)glycinamide from 5-phospho-alpha-D-ribose 1-diphosphate
Step 1 of 2: amidophosphoribosyltransferase (EC 2.4.2.14). Genes: purF (FQP90_08740, A0A558H4L2)
  5-phospho-beta-D-ribosylamine + L-glutamate + diphosphate = 5-phospho-alpha-D-ribose 1-diphosphate + L-glutamine + H2O [RHEA:14905]
Step 2 of 2: phosphoribosylamine--glycine ligase (EC 6.3.4.13). Genes: purD (FQP90_22330, A0A558GMI9)
  5-phospho-beta-D-ribosylamine + glycine + ATP = N(1)-(5-phospho-beta-D-ribosyl)glycinamide + ADP + phosphate + H(+) [RHEA:17453]

Sub-pathway: N(2)-formyl-N(1)-(5-phospho-D-ribosyl)glycinamide from N(1)-(5-phospho-D-ribosyl)glycinamide (10-formyl THF route)
Step 1 of 1: phosphoribosylglycinamide formyltransferase 1 (EC 2.1.2.2). Genes: purN (FQP90_00870, A0A558HC95)
  N(1)-(5-phospho-beta-D-ribosyl)glycinamide + (6R)-10-formyltetrahydrofolate = N(2)-formyl-N(1)-(5-phospho-beta-D-ribosyl)glycinamide + (6S)-5,6,7,8-tetrahydrofolate + H(+) [RHEA:15053]

Sub-pathway: 5-amino-1-(5-phospho-D-ribosyl)imidazole from N(2)-formyl-N(1)-(5-phospho-D-ribosyl)glycinamide
Step 1 of 2: phosphoribosylformylglycinamidine synthase (EC 6.3.5.3). Genes: purL (FQP90_10950, A0A558H0U2), purS (FQP90_10960, A0A558H0Y8)
  N(2)-formyl-N(1)-(5-phospho-beta-D-ribosyl)glycinamide + L-glutamine + ATP + H2O = 2-formamido-N(1)-(5-O-phospho-beta-D-ribosyl)acetamidine + L-glutamate + ADP + phosphate + H(+) [RHEA:17129]
Step 1 of 2: phosphoribosylformylglycinamidine synthase (EC 6.3.5.3); glutaminase (EC 3.5.1.2). Genes: purQ (FQP90_10955, A0A558H0V1)
  N(2)-formyl-N(1)-(5-phospho-beta-D-ribosyl)glycinamide + L-glutamine + ATP + H2O = 2-formamido-N(1)-(5-O-phospho-beta-D-ribosyl)acetamidine + L-glutamate + ADP + phosphate + H(+) [RHEA:17129]
  L-glutamine + H2O = L-glutamate + NH4(+) [RHEA:15889]
Step 2 of 2: phosphoribosylformylglycinamidine cyclo-ligase (EC 6.3.3.1). Genes: purM (FQP90_08735, A0A558H4L8)
  2-formamido-N(1)-(5-O-phospho-beta-D-ribosyl)acetamidine + ATP = 5-amino-1-(5-phospho-beta-D-ribosyl)imidazole + ADP + phosphate + H(+) [RHEA:23032]

Sub-pathway: 5-amino-1-(5-phospho-D-ribosyl)imidazole-4-carboxylate from 5-amino-1-(5-phospho-D-ribosyl)imidazole (N5-CAIR route)
Step 1 of 2: 5-(carboxyamino)imidazole ribonucleotide synthase (EC 6.3.4.18). Genes: purK (FQP90_00290, A0A558HBW2)
  5-amino-1-(5-phospho-beta-D-ribosyl)imidazole + hydrogencarbonate + ATP = 5-carboxyamino-1-(5-phospho-D-ribosyl)imidazole + ADP + phosphate + 2 H(+) [RHEA:19317]
Step 2 of 2: 5-(carboxyamino)imidazole ribonucleotide mutase (EC 5.4.99.18). Genes: purE (FQP90_00295, A0A558HBX5)
  5-carboxyamino-1-(5-phospho-D-ribosyl)imidazole + H(+) = 5-amino-1-(5-phospho-D-ribosyl)imidazole-4-carboxylate [RHEA:13193]

Sub-pathway: 5-amino-1-(5-phospho-D-ribosyl)imidazole-4-carboxamide from 5-amino-1-(5-phospho-D-ribosyl)imidazole-4-carboxylate
Step 1 of 2: phosphoribosylaminoimidazolesuccinocarboxamide synthase (EC 6.3.2.6). Genes: purC (FQP90_22325, A0A558GMF8)
  5-amino-1-(5-phospho-D-ribosyl)imidazole-4-carboxylate + L-aspartate + ATP = (2S)-2-[5-amino-1-(5-phospho-beta-D-ribosyl)imidazole-4-carboxamido]succinate + ADP + phosphate + 2 H(+) [RHEA:22628]
Step 2 of 2: adenylosuccinate lyase (EC 4.3.2.2). Genes: purB (FQP90_17245, A0A558GTE1)
  N(6)-(1,2-dicarboxyethyl)-AMP = fumarate + AMP [RHEA:16853]
  (2S)-2-[5-amino-1-(5-phospho-beta-D-ribosyl)imidazole-4-carboxamido]succinate = 5-amino-1-(5-phospho-beta-D-ribosyl)imidazole-4-carboxamide + fumarate [RHEA:23920]

Sub-pathway: formate from 10-formyl-5,6,7,8-tetrahydrofolate
Step 1 of 1: formyltetrahydrofolate deformylase (EC 3.5.1.10). Genes: purU (FQP90_20440, A0A558GPU3), purU (FQP90_15045, A0A558GVH7), purU (FQP90_00680, A0A558HC44)
  (6R)-10-formyltetrahydrofolate + H2O = (6S)-5,6,7,8-tetrahydrofolate + formate + H(+) [RHEA:19833]
